Organism: Lasiodiplodia theobromae. Proteins placed by automatic annotation (unreviewed entries).

Sub-pathway: all-trans-phytoene from geranylgeranyl diphosphate
Step 1 of 1: lycopene beta-cyclase (EC 5.5.1.19). Genes: DBV05_g976 (A0A5N5DRG5)
  gamma-carotene = all-trans-beta-carotene [RHEA:32239]
  all-trans-lycopene = gamma-carotene [RHEA:32219]

Pathway: phytoene biosynthesis (carotenoid biosynthesis) in Lasiodiplodia theobromae.
